Organism: Quercus lobata
Source: MapMan bin assignment (PLAZA 5.0)

Genes assigned to this bin (2):
- QL08p037250
- QL08p037175

MapMan bin: Coenzyme metabolism > phylloquinone biosynthesis > salvage phytyl-diphosphate biosynthesis > phytyl-phosphate kinase (VTE6)
Identifier: 7.14.1.1
Parent bin: Coenzyme metabolism > phylloquinone biosynthesis > salvage phytyl-diphosphate biosynthesis
